RNA polymerase - Sporosarcina sp. P33
KEGG pathway spor03020
Organism: Sporosarcina sp. P33 (Prokaryotes > Bacteria > Bacilli > Sporosarcina)
Projected from a reference pathway through KEGG orthologs, so not all of it need apply to this organism.
Class: Genetic Information Processing > Transcription

[Genes]
SporoP33_07930: DNA-directed RNA polymerase subunit beta [K03043; EC 2.7.7.6]
SporoP33_07925: DNA-directed RNA polymerase subunit beta' [K03046; EC 2.7.7.6]
SporoP33_07775: DNA-directed RNA polymerase subunit alpha [K03040; EC 2.7.7.6]
SporoP33_14020: DNA-directed RNA polymerase subunit omega [K03060; EC 2.7.7.6]
SporoP33_11395: DNA-directed RNA polymerase subunit delta [K03048]
